Photosynthesis > photophosphorylation > photosystem II > assembly > regulatory protein (Psb28)
Triticum dicoccoides, MapMan bin assignment (PLAZA 5.0)

Identifier: 1.1.1.3.9
Parent bin: Photosynthesis > photophosphorylation > photosystem II > assembly

Genes assigned to this bin (2):
- TRIDC3AG051880
- TRIDC5BG077080
